Fatty acid biosynthesis in Hydrogenispora ethanolica

Class: Lipid metabolism. Proteins placed by automatic annotation (unreviewed entries).

Member: 3-oxoacyl-[acyl-carrier-protein] reductase (EC 1.1.1.100). Genes: EDC14_104336 (A0A4R1QZ91), EDC14_100887 (A0A4R1RXN4)
  a (3R)-hydroxyacyl-[ACP] + NADP(+) = a 3-oxoacyl-[ACP] + NADPH + H(+) [RHEA:17397]
Member: beta-ketoacyl-[acyl-carrier-protein] synthase I (EC 2.3.1.41); beta-ketoacyl-[acyl-carrier-protein] synthase II (EC 2.3.1.179). Genes: EDC14_104338 (A0A4R1QZ85), EDC14_1010110 (A0A4R1RU79)
  a fatty acyl-[ACP] + malonyl-[ACP] + H(+) = a 3-oxoacyl-[ACP] + holo-[ACP] + CO2 [RHEA:22836]
  (9Z)-hexadecenoyl-[ACP] + malonyl-[ACP] + H(+) = 3-oxo-(11Z)-octadecenoyl-[ACP] + holo-[ACP] + CO2 [RHEA:55040]
Other members. Genes: acpP (EDC14_104337, A0A4R1QZ89), EDC14_1009126 (A0A4R1RVX1)
